RNA polymerase - Corynebacterium faecale
KEGG pathway cfac03020
Organism: Corynebacterium faecale (Prokaryotes > Bacteria > Actinomycetota > Corynebacterium)
Derived from the reference map by orthology, which does not show that the pathway is active here.
Class: Genetic Information Processing > Transcription

[Genes]
- rpoB (CFAEC_02070): DNA-directed RNA polymerase subunit beta [K03043; EC 2.7.7.6]
- rpoC (CFAEC_02075): DNA-directed RNA polymerase subunit beta' [K03046; EC 2.7.7.6]
- rpoA (CFAEC_02385): DNA-directed RNA polymerase subunit alpha [K03040; EC 2.7.7.6]
- rpoZ (CFAEC_07680): DNA-directed RNA polymerase subunit omega [K03060; EC 2.7.7.6]
